One subsystem of EMBL GEMs Arsenicicoccus bolidensis DSM 15745, a genome-scale metabolic model of Arsenicicoccus bolidensis DSM 15745: 18 reactions and 1 gene.
The model file names no subsystems; reactions are grouped by the subsystem or pathway that their identifiers have in BiGG, VMH, KEGG or MetaCyc, so a group may be only a fragment of its pathway.

1. 3,4DHBZt2
   3,4-Dihydroxybenzoate [extracellular space] ⇌ 3,4-Dihydroxybenzoate [periplasm]

2. 3OXOADPt LPAREN ex RPAREN
   3-Oxoadipate [extracellular space] ⇌ 3-Oxoadipate [periplasm]

3. Adenosine transport via diffusion (extracellular to periplasm)
   Adenosine [extracellular space] ⇌ Adenosine [periplasm]

4. Arsenate transporter (extracellular to periplasm)
   Arsenate [extracellular space] ⇌ Arsenate [periplasm]

5. Benzaldehyde transport via diffusion (Extra-organism to periplasm)
   Benzaldehyde [periplasm] ⇌ Benzaldehyde [extracellular space]

6. Deoxyadenosine transport via diffusion (extracellular to periplasm)
   Deoxyadenosine [extracellular space] ⇌ Deoxyadenosine [periplasm]

7. Deoxycytidine transport via diffusion (extracellular to periplasm)
   Deoxycytidine [extracellular space] ⇌ Deoxycytidine [periplasm]

8. Fatty acid (dodecanoate) transport via facilitated irreversible diffusion (extracellular to periplasm)
   Dodecanoate (n-C12:0) [extracellular space] → Dodecanoate (n-C12:0) [periplasm]

9. Hexadecenoate transport via facilitated irreversible diffusion (extracellular to periplasm)
   Hexadecenoate (n-C16:1) [extracellular space] → Hexadecenoate (n-C16:1) [periplasm]

10. 4-hydroxyphenylacetate transport via diffusion (extracellular to periplasm)
   4-Hydroxyphenylacetate [extracellular space] ⇌ 4-Hydroxyphenylacetate [periplasm]
   Genes: WP_084412891.1

11. Inosine transport via diffusion (extracellular to periplasm)
   Inosine [extracellular space] ⇌ Inosine [periplasm]

12. MaltoseMaltotriose transport via diffusion (extracellular to periplasm) irreversible
   Maltose [extracellular space] → Maltose [periplasm]

13. Protoheme transport irreversible out via diffusion (periplasm to extracellular)
   Protoheme [periplasm] → Protoheme [extracellular space]

14. Salmochelin S4 Fe III transport via ton system extracellular
   H+ [periplasm] + Salmochelin-S4-Fe-III [extracellular space] → H+ [cytosol] + Salmochelin-S4-Fe-III [periplasm]

15. Tetradecenoate transport via facilitated irreversible diffusion (extracellular to periplasm)
   Tetradecenoate (n-C14:1) [extracellular space] → Tetradecenoate (n-C14:1) [periplasm]

16. Uridine transport via diffusion (extracellular to periplasm)
   Uridine [extracellular space] ⇌ Uridine [periplasm]

17. Vanillin transport via diffusion  extracellular to periplasm
   Vanillin [extracellular space] ⇌ Vanillin [periplasm]

18. Vanillate transport via diffusion  extracellular to periplasm
   Vanillate [extracellular space] ⇌ Vanillate [periplasm]

Subsystem: Transport, Outer Membrane